A KEGG organism pathway
Organism: Amycolatopsis rhabdoformis (Prokaryotes > Bacteria > Actinomycetota > Amycolatopsis)
Genes are placed on KEGG's reference pathway by orthology. The organism may not use every step.
Only part of this genome's gene assignments is listed here.

Reactions:
- Links L-Aspartate 4-semialdehyde and L-2,4-Diaminobutanoate. L-Glutamate + L-Aspartate 4-semialdehyde <=> 2-Oxoglutarate + L-2,4-Diaminobutanoate (R06977, EC 2.6.1.76). Catalysed by diaminobutyrate-2-oxoglutarate transaminase: ectB (VSH64_32875).

This pathway is Biosynthesis of various siderophores - Amycolatopsis rhabdoformis.
KEGG pathway arhd00975
Class: Metabolism > Biosynthesis of other secondary metabolites
